Fatty acids biosynthesis in Candidatus Aminicenantes bacterium

Genome GCA_020344415.1 (Other_Bacteria); 13 of 15 orthologous groups present.

- AccA, Acetyl-CoA carboxylase alpha subunit (COG0825; EC 6.4.1.2): JSV96_16450 (UCC39364.1, 318 aa)
  hydrogencarbonate + acetyl-CoA + ATP = malonyl-CoA + ADP + phosphate + H(+)
- AccB, Biotin carboxyl carrier protein (COG0511): JSV96_10605 (UCC38286.1, 154 aa)
- AccD, Acetyl-CoA carboxylase beta subunit (COG0777; EC 6.4.1.2): JSV96_13600 (UCC38838.1, 263 aa)
  hydrogencarbonate + acetyl-CoA + ATP = malonyl-CoA + ADP + phosphate + H(+)
- FabD, Malonyl CoA-acyl carrier protein transacylase (COG0331; EC 2.3.1.39): JSV96_01610 (UCC40179.1, 310 aa)
  holo-[ACP] + malonyl-CoA = malonyl-[ACP] + CoA
- FabH, 3-oxoacyl-[acyl-carrier-protein] synthase III (COG0332; EC 2.3.1.41;EC 2.3.1.180): JSV96_01085 (UCC40084.1, 333 aa), JSV96_12445 (UCC38628.1, 331 aa), JSV96_17205 (UCC39494.1, 342 aa)
  a fatty acyl-[ACP] + malonyl-[ACP] + H(+) = a 3-oxoacyl-[ACP] + holo-[ACP] + CO2; malonyl-[ACP] + acetyl-CoA + H(+) = 3-oxobutanoyl-[ACP] + CO2 + CoA
- FabG, 3-oxoacyl-[acyl-carrier-protein] reductase (COG1028; EC 1.1.1.100): JSV96_01785 (UCC40211.1, 262 aa), JSV96_05490 (UCC40890.1, 247 aa), JSV96_06110 (UCC41004.1, 263 aa), JSV96_06870 (UCC41141.1, 252 aa), JSV96_08810 (UCC41780.1, 266 aa), JSV96_09995 (UCC38181.1, 251 aa), JSV96_11000 (UCC38360.1, 264 aa), JSV96_12505 (UCC38639.1, 238 aa), JSV96_16705 (UCC39407.1, 246 aa), JSV96_18780 (UCC39792.1, 294 aa)
  a (3R)-hydroxyacyl-[ACP] + NADP(+) = a 3-oxoacyl-[ACP] + NADPH + H(+)
- FabA, 3-hydroxymyristoyl/3-hydroxydecanoyl-[acyl carrier protein] dehydratase (COG0764; EC 4.2.1.59): JSV96_00870 (UCC40044.1, 161 aa)
  a (3R)-hydroxyacyl-[ACP] = a (2E)-enoyl-[ACP] + H2O
- FabB, 3-oxoacyl-[acyl-carrier-protein] synthase (COG0304; EC 2.3.1.41): JSV96_04055 (UCC40627.1, 414 aa), JSV96_16715 (UCC39409.1, 424 aa)
  a fatty acyl-[ACP] + malonyl-[ACP] + H(+) = a 3-oxoacyl-[ACP] + holo-[ACP] + CO2
- PaaJ, Acetyl-CoA acetyltransferase (COG0183; EC 2.3.1.9): JSV96_03405 (UCC40506.1, 384 aa), JSV96_05380 (UCC40869.1, 388 aa), JSV96_05520 (UCC40894.1, 504 aa), JSV96_05525 (UCC40895.1, 381 aa), JSV96_07415 (UCC41243.1, 399 aa), JSV96_08065 (UCC41366.1, 397 aa), JSV96_09605 (UCC41644.1, 402 aa), JSV96_11095 (UCC38378.1, 396 aa)
  2 acetyl-CoA = acetoacetyl-CoA + CoA
- FadB, 3-hydroxyacyl-CoA dehydrogenase (COG1250; EC 1.1.1.35): JSV96_05530 (UCC41744.1, 281 aa), JSV96_07410 (UCC41242.1, 792 aa), JSV96_09610 (UCC41645.1, 673 aa), JSV96_11100 (UCC41813.1, 283 aa), JSV96_13130 (UCC38752.1, 302 aa)
  a (3S)-3-hydroxyacyl-CoA + NAD(+) = a 3-oxoacyl-CoA + NADH + H(+)
- CaiD, Enoyl-CoA hydratase/carnithine racemase (COG1024; EC 4.2.1.17;EC 4.2.1.149): JSV96_00910 (UCC40052.1, 260 aa), JSV96_03420 (UCC40509.1, 286 aa), JSV96_05375 (UCC40868.1, 259 aa), JSV96_05485 (UCC40889.1, 376 aa), JSV96_05540 (UCC40897.1, 259 aa), JSV96_07410 (UCC41242.1, 792 aa), JSV96_09610 (UCC41645.1, 673 aa)
  (1) a 4-saturated-(3S)-3-hydroxyacyl-CoA = a (3E)-enoyl-CoA + H2O. (2) a (3S)-3-hydroxyacyl-CoA = a (2E)-enoyl-CoA + H2O; (R)-carnitinyl-CoA = crotonobetainyl-CoA + H2O
- CaiA, Acyl-CoA dehydrogenase (COG1960; EC 1.3.99.-): JSV96_05535 (UCC40896.1, 384 aa), JSV96_06950 (UCC41760.1, 381 aa), JSV96_09585 (UCC41640.1, 384 aa), JSV96_10525 (UCC38274.1, 381 aa), JSV96_12600 (UCC38655.1, 381 aa)
- AcpP, Acyl carrier protein (COG0236): JSV96_16710 (UCC39408.1, 82 aa)
Not found in this genome: AccC (COG0439), FabI (COG0623)
